Target: Kif1b
Organism: Rattus norvegicus (translated from human by orthology)
Evidence: text mining, prediction, high-throughput screens or automatic expansion of pathway diagrams; not curated as such by hand
Identifier: O88658
Protein name: Kinesin-like protein KIF1B

Text-mined or predicted regulation:
Phosphorylation at Ser1057 by Csnk1e [KEA; PMID 17570479]
Phosphorylation at Ser1454 by Cdk1 [KEA; PMID 17570479]; Gsk3b [KEA; PMID 17570479]